superpathway of plastoquinol biosynthesis

Organism: Oryza rufipogon
Source: OrufipogonCyc enzyme list, placed on PMN pathways by enzyme name (computationally predicted pathway/genome database)

Identifier: PWY-5864
Synonyms: superpathway of plastoquinone biosynthesis
Pathway class: Plastoquinol Biosynthesis
Sub-pathways: 4-hydroxyphenylpyruvate biosynthesis; nonaprenyl diphosphate biosynthesis I; plastoquinol-9 biosynthesis I
Linked pathways: L-tyrosine -> L-tyrosine Biosynthesis; geranyl diphosphate -> geranyl diphosphate biosynthesis; (2E,6E)-farnesyl diphosphate -> trans, trans-farnesyl diphosphate biosynthesis; chorismate -> chorismate biosynthesis I
Evidence in the reference record: computational

Summary (from the reference record of this pathway):
Plastoquinone, like ubiquinone, is a benzoquinone electron carrier. Plastoquinone is a member of the photosynthetic electron transport chain and is also a cofactor involved in the desaturation of phytoene in the synthesis of carotenoid, a photosynthetic pigment. It is found in higher plants, cyanobacteria and red, brown and green algae. Plastoquinone was isolated originally in in 1946 from alfalfa, but wasn't identified at the time. It was rediscovered in 1959 and its structure described in the same year (see [PMID 7022156]). The committed step in plastoquinone biosynthesis is condensation of homogentisate (providing the aromatic head) and solanesyl pyrophosphate (providing the hydrophobic prenyl tail). An analogous reaction is found in the pathway for vitamin E biosynthesis. There is some indication that the pathway for plastoquinone biosynthesis in cyanobacteria may be different than that of plants. Inactivation of the cyanobacterial 4-hydroxyphenylpyruvate dioxygenase, which catalyzes the conversion of p-hydroxyphenylpyruvate to homogentisate, while abolishing tocopherol biosynthesis, had no effect on the synthesis of plastoquinone [PMID 12123828]. This finding suggests that plastoquinone may be synthesized in cyanobacteria by a different pathway. However, such an alternative pathway has not been described.

Reaction steps:
[4-hydroxyphenylpyruvate biosynthesis]
1. L-tyrosine + 2-oxoglutarate <=> 3-(4-hydroxyphenyl)pyruvate + L-glutamate (EC 2.6.1.1, 2.6.1.57, 2.6.1.5, 2.6.1.27; TYROSINE-AMINOTRANSFERASE-RXN)
   enzyme: tyrosine aminotransferase, encoded by ORUFI02G13570, ORUFI01G05340
[nonaprenyl diphosphate biosynthesis I]
2. geranyl diphosphate + 7 3-methylbut-3-en-1-yl diphosphate => all-trans-nonaprenyl diphosphate + 7 diphosphate (EC 2.5.1.84; TRANS-OCTAPRENYLTRANSTRANSFERASE-RXN)
   enzyme: solanesyl diphosphate synthase, encoded by ORUFI06G26600, ORUFI12G08960, ORUFI08G06040, ORUFI08G13030, ORUFI05G29160
[plastoquinol-9 biosynthesis I]
3. 3-(4-hydroxyphenyl)pyruvate + dioxygen => CO2 + homogentisate (EC 1.13.11.27; 4-HYDROXYPHENYLPYRUVATE-DIOXYGENASE-RXN)
   enzyme: 4-hydroxyphenylpyruvate dioxygenase, encoded by ORUFI02G05290
4. all-trans-nonaprenyl diphosphate + homogentisate + H+ => 2-methyl-6-all-trans-nonaprenyl-1,4-benzoquinol + CO2 + diphosphate (EC 2.5.1.117; RXN-2761)
   enzyme: homogentisate solanyltransferase, encoded by ORUFI02G24760, ORUFI12G05570, ORUFI07G20490, ORUFI05G11760
5. S-adenosyl-L-methionine + 2-methyl-6-all-trans-nonaprenyl-1,4-benzoquinol => plastoquinol-9 + S-adenosyl-L-homocysteine + H+ (EC 2.1.1.295; RXN-2762)
   enzyme: 2-methyl-6-solanyl-1,4-benzoquinone methyltransferase, encoded by ORUFI07G04820, ORUFI12G21000

Genes (14): ORUFI02G13570, ORUFI01G05340, ORUFI06G26600, ORUFI12G08960, ORUFI08G06040, ORUFI08G13030, ORUFI05G29160, ORUFI02G05290, ORUFI02G24760, ORUFI12G05570, ORUFI07G20490, ORUFI05G11760, ORUFI07G04820, ORUFI12G21000
